Riboflavin biosynthesis in Estrella lausannensis

Class: Cofactor biosynthesis. Proteins placed by automatic annotation (unreviewed entries).

Sub-pathway: 2-hydroxy-3-oxobutyl phosphate from D-ribulose 5-phosphate
Step 1 of 1: 3,4-dihydroxy-2-butanone-4-phosphate synthase (EC 4.1.99.12). Genes: ribBA (ELAC_1132, A0A0H5E5H3)
  D-ribulose 5-phosphate = (2S)-2-hydroxy-3-oxobutyl phosphate + formate + H(+) [RHEA:18457]
